(R)-pantothenate biosynthesis in Trinickia soli

Class: Cofactor biosynthesis. Proteins placed by automatic annotation (unreviewed entries).

Sub-pathway: (R)-pantoate from 3-methyl-2-oxobutanoate
Step 1 of 2: 3-methyl-2-oxobutanoate hydroxymethyltransferase (EC 2.1.2.11). Genes: panB (C0Z19_08795, A0A2N7W8D4)
  (6R)-5,10-methylene-5,6,7,8-tetrahydrofolate + 3-methyl-2-oxobutanoate + H2O = 2-dehydropantoate + (6S)-5,6,7,8-tetrahydrofolate [RHEA:11824]
Step 2 of 2: 2-dehydropantoate 2-reductase (EC 1.1.1.169). Genes: C0Z19_03645 (A0A2N7WEJ7), C0Z19_03010 (A0A2N7WEQ8)
  (R)-pantoate + NADP(+) = 2-dehydropantoate + NADPH + H(+) [RHEA:16233]

Sub-pathway: beta-alanine from L-aspartate
Step 1 of 1: aspartate 1-decarboxylase (EC 4.1.1.11). Genes: panD (C0Z19_16660, A0A2N7W0J9)
  L-aspartate + H(+) = beta-alanine + CO2 [RHEA:19497]

Sub-pathway: (R)-pantothenate from (R)-pantoate and beta-alanine
Step 1 of 1: pantoate--beta-alanine ligase (AMP-forming) (EC 6.3.2.1). Genes: panC (C0Z19_16655, A0A2N7W0H5)
  (R)-pantoate + beta-alanine + ATP = (R)-pantothenate + AMP + diphosphate + H(+) [RHEA:10912]
